Ptpn1
Organism: Mus musculus (translated from human by orthology)
Modification: phosphorylation
Protein name: Tyrosine-protein phosphatase non-receptor type 1

Substrates and sites (the sources may list a subunit or partner of the modifying enzyme):
1. Actn1: Tyr12 [SIGNOR; PMID 16291744]
2. Cav1: Tyr14 [NCI-PID, SIGNOR; PMID 12176037, 16388599]
3. Cttn: Tyr442 [SIGNOR; PMID 18387954]
4. Egfr: Tyr1018 [SIGNOR; PMID 8621392]
5. Epha3: Tyr779 [SIGNOR; PMID 21135139]
6. Insr: Tyr1175 [KEA, NCI-PID, SIGNOR; PMID 10852715, 10066179, 11579209, 12612081, 1321126, 15192089, 15632081, 1599438, 16582879, 8244979]; Tyr1179 [KEA, NCI-PID, SIGNOR; PMID 11850117, 10066179, 11579209, 12612081, 1321126, 15192089, 15632081, 1599438, 16582879, 8244979]; Tyr1180 [KEA, NCI-PID, SIGNOR; PMID 11850117, 10066179, 11579209, 12612081, 1321126, 15192089, 15632081, 1599438, 16582879, 8244979]
7. Jak2: Tyr1007 [NCI-PID, Reactome, SIGNOR; PMID 11694501, 11970898, 11970899, 12748279, 15821101]; Tyr1008 [NCI-PID, SIGNOR; PMID 11970898, 12748279, 15780598]
8. Krt8: Tyr273 [SIGNOR; PMID 24003221]
9. Mapk15: Tyr178 [SIGNOR; PMID 16336213]
10. Met: Tyr1232 [NCI-PID, Reactome, SIGNOR; PMID 16537444, 18819921]; Tyr1233 [NCI-PID, Reactome, SIGNOR; PMID 16537444, 18819921]
11. Nfkbia: Tyr42 [SIGNOR; PMID 8940099]
12. Ntrk2: Tyr705 [SIGNOR; PMID 26214522]; Tyr706 [SIGNOR; PMID 26214522]
13. Pak2: Tyr130 [KEA; PMID 12215529]
14. Pdgfrb: Tyr716 [NCI-PID, SIGNOR; PMID 12424235, 18567737]; Tyr739 [KEA, NCI-PID, SIGNOR; PMID 8290276, 12424235, 7545675]; Tyr750 [KEA, NCI-PID, SIGNOR; PMID 7876130, 12424235, 18567737, 7545675]; Tyr770 [KEA, NCI-PID, SIGNOR; PMID 14966296, 12424235, 18567737, 7545675]; Tyr1008 [NCI-PID, SIGNOR; PMID 12424235, 18567737, 7545675]; Tyr1020 [KEA, NCI-PID, SIGNOR; PMID 7876130, 12424235, 18567737, 7545675]
15. Prkcd: Tyr311 [KEA; PMID 15133032]; Tyr565 [KEA; PMID 17570831]
16. Ptk2: Tyr397 [SIGNOR; PMID 16291744]; Tyr428 [SIGNOR; PMID 16291744]
17. Ptpn1: Tyr66 [SIGNOR; PMID 11506178]; Tyr152 [SIGNOR; PMID 11506178]; Tyr153 [SIGNOR; PMID 11506178]
18. Ros1: Tyr2103 [SIGNOR; PMID 17416557]; Tyr2107 [SIGNOR; PMID 17416557]; Tyr2108 [SIGNOR; PMID 17416557]
19. Src: Tyr418 [NCI-PID, REACH, SIGNOR, Sparser; PMID 11007774, 11346638, 15866871, 16115959, 32098194]; Tyr424 [NCI-PID, REACH, SIGNOR, Sparser; PMID 11007774, 11346638, 15866871, 16115959, 32098194]; Tyr529 [NCI-PID, REACH, Reactome, SIGNOR; PMID 11007774, 11346638, 12857726, 15866871, 17974954, 18332219, 25585026]; Tyr535 [NCI-PID, REACH, Reactome, SIGNOR; PMID 11007774, 11346638, 12857726, 15866871, 17974954, 18332219, 25585026]
20. Stam2: Tyr291 [SIGNOR; PMID 20504764]
21. Stat3: Tyr704 [SIGNOR; PMID 15821101]; Tyr705 [SIGNOR; PMID 15821101]
22. Stat5a: Tyr694 [NCI-PID, SIGNOR; PMID 10993888]
23. Stat5b: Tyr699 [NCI-PID, SIGNOR; PMID 10993888]